Organism: Tianweitania sediminis. Proteins placed by automatic annotation (unreviewed entries).

Sub-pathway: glycine from L-serine
Step 1 of 1: glycine hydroxymethyltransferase (EC 2.1.2.1). Genes: glyA (J5Y06_10470, A0A8J7RNJ8)
  (6R)-5,10-methylene-5,6,7,8-tetrahydrofolate + glycine + H2O = (6S)-5,6,7,8-tetrahydrofolate + L-serine [RHEA:15481]

Pathway: glycine biosynthesis (amino-acid biosynthesis) in Tianweitania sediminis.
